AGORA2 Bacteroides fragilis str 3986 T B 9: Thiamine metabolism
Organism: Bacteroides fragilis str 3986 T B 9
7 reactions and 3 genes.

1. 4-amino-5-hydroxymethyl-2-methylpyrimidine synthetase (AHMMPS)
   5-amino-1-(5-phospho-D-ribosyl)imidazole + Water => 4-Amino-5-hydroxymethyl-2-methylpyrimidine + glycolaldehyde + 0.5 O2 + hydrogenphosphate  (cytosol)
   MetaNetX MNXR80464

2. hydroxymethylpyrimidine kinase (ATP) (HMPK1), EC 2.7.1.49
   4-Amino-5-hydroxymethyl-2-methylpyrimidine + ATP => 4-Amino-2-methyl-5-phosphomethylpyrimidine + ADP + proton  (cytosol)
   Genes: M083_RS11335
   MetaNetX MNXR2985

3. phosphomethylpyrimidine kinase (PMPK), EC 2.7.4.7
   4-Amino-2-methyl-5-phosphomethylpyrimidine + ATP => 2-Methyl-4-amino-5-hydroxymethylpyrimidine diphosphate + ADP  (cytosol)
   Genes: M083_RS11335
   MetaNetX MNXR69768

4. thiamine-phosphate diphosphorylase (TMPPP), EC 2.5.1.3
   2-Methyl-4-amino-5-hydroxymethylpyrimidine diphosphate + 4-Methyl-5-(2-phosphoethyl)-thiazole + proton => Diphosphate + Thiamin monophosphate  (cytosol)
   MetaNetX MNXR55960

5. thiamine-phosphate kinase (TMPK), EC 2.7.4.16
   ATP + Thiamin monophosphate => ADP + Thiamine diphosphate  (cytosol)
   Genes: M083_RS07215

6. thiazole phosphate synthesis (THZPSN)
   ATP + L-cysteine + 1-deoxy-D-xylulose 5-phosphate + L-tyrosine => 4-Hydroxy-benzyl alcohol + 4-Methyl-5-(2-phosphoethyl)-thiazole + L-alanine + AMP + Carbon dioxide + Water + proton + Diphosphate  (cytosol)
   MetaNetX MNXR69971

7. Thiamin Pyrophosphokinase (Ec 2.7.6.2) (TMDPK)
   ATP + Thiamin => AMP + proton + Thiamine diphosphate  (cytosol)
   Genes: M083_RS18595
   KEGG R00619; MetaNetX MNXR104886

Genes: M083_RS11335, M083_RS18595, M083_RS07215